Glycine biosynthesis in Gallaecimonas pentaromativorans

Class: Amino-acid biosynthesis. Proteins placed by automatic annotation (unreviewed entries).

Sub-pathway: glycine from L-serine
Step 1 of 1: glycine hydroxymethyltransferase (EC 2.1.2.1). Genes: glyA (EDC28_11521, A0A3N1NJE3)
  (6R)-5,10-methylene-5,6,7,8-tetrahydrofolate + glycine + H2O = (6S)-5,6,7,8-tetrahydrofolate + L-serine [RHEA:15481]
